Organism: Xenopus tropicalis. Proteins placed by automatic annotation (unreviewed entries).

Sub-pathway: (N(omega)-L-arginino)succinate from L-aspartate and L-citrulline
Step 1 of 1: argininosuccinate synthase (EC 6.3.4.5). Genes: ass1 (A0A8J1ILB6)
  L-citrulline + L-aspartate + ATP = 2-(N(omega)-L-arginino)succinate + AMP + diphosphate + H(+) [RHEA:10932]

Sub-pathway: L-ornithine and urea from L-arginine
Step 1 of 1: arginase (EC 3.5.3.1). Genes: arg2 (F6Y2N6), arg1 (Q6DIU5)
  L-arginine + H2O = urea + L-ornithine [RHEA:20569]

Not placed at a step:
Other members. Genes: otc (Q6DJ41), arg1 (A0A8J0PDV7), arg2 (A0ACM8QB39)

Pathway: urea cycle (nitrogen metabolism) in Xenopus tropicalis.
